MapMan bin: RNA processing > pre-mRNA splicing > U12-type-intron-specific minor spliceosome > U11 small nuclear ribonucleoprotein particle (snRNP) > protein factor (U11-59K)
Species: Asparagus officinalis
Database: MapMan bin assignment (PLAZA 5.0)
Identifier: 16.2.4.1.3
Parent bin: RNA processing > pre-mRNA splicing > U12-type-intron-specific minor spliceosome > U11 small nuclear ribonucleoprotein particle (snRNP)

Genes assigned to this bin (1):
- evm.TU.AsparagusV1_06.1391.V1.1
